Organism: Salinibacterium amurskyense. Proteins placed by automatic annotation (unreviewed entries).

Sub-pathway: pyridoxal 5'-phosphate from pyridoxine 5'-phosphate
Step 1 of 1: pyridoxal 5'-phosphate synthase (EC 1.4.3.5). Genes: pdxH (CLV85_0936, A0A2M9D7R7)
  pyridoxine 5'-phosphate + O2 = pyridoxal 5'-phosphate + H2O2 [RHEA:15149]
  pyridoxamine 5'-phosphate + O2 + H2O = pyridoxal 5'-phosphate + H2O2 + NH4(+) [RHEA:15817]

Pathway: pyridoxal 5'-phosphate salvage (cofactor metabolism) in Salinibacterium amurskyense.
